Pyruvate metabolism - Fervidobacterium pennivorans
KEGG pathway fpe00620
Organism: Fervidobacterium pennivorans (Prokaryotes > Bacteria > Thermotogota > Fervidobacterium)
Projected from a reference pathway through KEGG orthologs, so not all of it need apply to this organism.
Class: Metabolism > Carbohydrate metabolism

Phosphate acetyltransferase-acetate kinase pathway, acetyl-CoA => acetate (module M00579, complete in this genome):
Step 1: Acetyl-CoA <=> Acetyl phosphate. Acetyl-CoA + Orthophosphate <=> CoA + Acetyl phosphate (R00230, EC 2.3.1.8). Catalysed by putative phosphotransacetylase: Ferpe_1605.
Step 2: Acetyl phosphate <=> Acetate. ATP + Acetate <=> ADP + Acetyl phosphate (R00315, EC 2.7.2.1). Catalysed by acetate kinase: Ferpe_0490.

Further reactions:
Pyruvate <=> Acetyl-CoA. 2 Reduced ferredoxin + Acetyl-CoA + CO2 + 2 H+ <=> 2 Oxidized ferredoxin + Pyruvate + CoA (R01196, EC 1.2.7.1, 1.2.7.11). Catalysed by pyruvate ferredoxin oxidoreductase alpha subunit: Ferpe_1201; pyruvate ferredoxin oxidoreductase beta subunit: Ferpe_1200; pyruvate ferredoxin oxidoreductase delta subunit: Ferpe_1202; pyruvate ferredoxin oxidoreductase gamma subunit: Ferpe_1203; 2-oxoglutarate/2-oxoacid ferredoxin oxidoreductase subunit alpha: Ferpe_0301, Ferpe_0349, Ferpe_1631; 2-oxoglutarate/2-oxoacid ferredoxin oxidoreductase subunit beta: Ferpe_0300, Ferpe_0350, Ferpe_1137.
Enzyme N6-(dihydrolipoyl)lysine <=> Enzyme N6-(lipoyl)lysine. Enzyme N6-(dihydrolipoyl)lysine + NAD+ <=> Enzyme N6-(lipoyl)lysine + NADH + H+ (R07618, EC 1.8.1.4). Catalysed by dihydrolipoyl dehydrogenase: Ferpe_0825.
Pyruvate <=> Phosphoenolpyruvate. ATP + Pyruvate + Orthophosphate <=> AMP + Phosphoenolpyruvate + Diphosphate (R00206, EC 2.7.9.1). Catalysed by pyruvate, orthophosphate dikinase: Ferpe_0884.
Phosphoenolpyruvate => Pyruvate. ATP + Pyruvate <=> ADP + Phosphoenolpyruvate (R00200, EC 2.7.1.40). Catalysed by pyruvate kinase: Ferpe_1273.
Acetyl phosphate => Acetate. Acetyl phosphate + H2O <=> Acetate + Orthophosphate (R00317, EC 3.6.1.7). Catalysed by acylphosphatase: Ferpe_1657.
Acetyl-CoA => Acetoacetyl-CoA. 2 Acetyl-CoA <=> CoA + Acetoacetyl-CoA (R00238, EC 2.3.1.9). Catalysed by acetyl-CoA C-acetyltransferase: Ferpe_0219.
(S)-Malate <=> Pyruvate. (S)-Malate + NAD+ <=> Pyruvate + CO2 + NADH + H+ (R00214, EC 1.1.1.38). Catalysed by malate dehydrogenase (oxaloacetate-decarboxylating): Ferpe_0524.
Oxaloacetate <=> Phosphoenolpyruvate. ATP + Oxaloacetate <=> ADP + Phosphoenolpyruvate + CO2 (R00341, EC 4.1.1.49). Catalysed by phosphoenolpyruvate carboxykinase (ATP): Ferpe_1804.
Phosphoenolpyruvate => Pyruvate. Nucleoside triphosphate + Pyruvate <=> NDP + Phosphoenolpyruvate (R02320, EC 2.7.1.40). Catalysed by pyruvate kinase: Ferpe_1273.
Oxaloacetate => Pyruvate. Oxaloacetate + 2 Sodium cation <=> Pyruvate + CO2 + 2 Sodium cation (R12212, EC 7.2.4.2). Catalysed by oxaloacetate decarboxylase (Na+ extruding) subunit alpha: Ferpe_2028; carboxybiotin decarboxylase: Ferpe_1633, Ferpe_1665.
(S)-Malate <=> Fumarate. (S)-Malate <=> Fumarate + H2O (R01082, EC 4.2.1.2). Catalysed by fumarate hydratase subunit alpha: Ferpe_0624; fumarate hydratase subunit beta: Ferpe_0623.
(S)-Lactate <=> Pyruvate. (S)-Lactate + NAD+ <=> Pyruvate + NADH + H+ (R00703, EC 1.1.1.27). Catalysed by L-lactate dehydrogenase: Ferpe_1424.
(R)-S-Lactoylglutathione => (R)-Lactate. (R)-S-Lactoylglutathione + H2O <=> Glutathione + (R)-Lactate (R01736, EC 3.1.2.6). Catalysed by hydroxyacylglutathione hydrolase: Ferpe_0601.

Modules complete in this genome:
Phosphate acetyltransferase-acetate kinase pathway, acetyl-CoA => acetate (M00579)
Pyruvate oxidation, pyruvate => acetyl-CoA (M00307)
